Regulon: EuGene.0600010667 targets
Species: Micromonas sp
Database: PlantRegMap
Method: promoter scan with the factor's binding motif, no further support

Genes with the motif in their promoter (184):
AZW_EuGene.0100010227, AZW_EuGene.0100010244, AZW_fgenesh2_pg.C_Chr_06000441, estExt_fgenesh2_kg.C_Chr_100012, estExt_fgenesh2_pg.C_Chr_030145, estExt_fgenesh2_pg.C_Chr_060255, estExt_fgenesh2_pg.C_Chr_080304, estExt_fgenesh2_pg.C_Chr_130068, estExt_Genewise2.C_Chr_070139, estExt_Genewise2.C_Chr_110338, estExt_Genewise2Plus.C_Chr_020327, estExt_Genewise2Plus.C_Chr_050706, estExt_Genewise2Plus.C_Chr_110043, estExt_Genewise2Plus.C_Chr_130118, est_cluster_kg.Chr_01__29__3200317:1, est_cluster_kg.Chr_02__196__3201976:1, est_cluster_kg.Chr_02__7__3201808:1, est_cluster_kg.Chr_02__9__3199218:1, est_cluster_kg.Chr_04__165__3200346:1, est_cluster_kg.Chr_07__170__3200393:2, est_cluster_kg.Chr_10__2__3199904:1, est_cluster_kg.Chr_11__24__3199162:1, est_cluster_kg.Chr_12__19__3201086:1, est_cluster_kg.Chr_13__51__3199356:1, est_cluster_kg.Chr_15__6__3200063:1,
est_cluster_kg.Chr_16__46__3199109:1, est_orfs.Chr_01_1209_3202190:3, est_orfs.Chr_01_1483_3199645:1, est_orfs.Chr_01_1633_3203349:1, est_orfs.Chr_01_1724_3199385:1, est_orfs.Chr_03_2170_3201665:1, est_orfs.Chr_04_2808_3202453:1, est_orfs.Chr_06_4423_3202077:1, est_orfs.Chr_10_3723_3201445:1, est_orfs.Chr_12_2397_3202752:1, est_orfs.Chr_12_2480_3202624:1, est_orfs.Chr_17_3090_3200429:1, EuGene.0100010015, EuGene.0100010016, EuGene.0100010025, EuGene.0100010308, EuGene.0100010312, EuGene.0100010345, EuGene.0100010387, EuGene.0100010686, EuGene.0100010746, EuGene.0100010770, EuGene.0100010822, EuGene.0100010844, EuGene.0100010845,
EuGene.0200010020, EuGene.0200010127, EuGene.0200010667, EuGene.0200010668, EuGene.0200010839, EuGene.0300010110, EuGene.0300010215, EuGene.0300010510, EuGene.0300010730, EuGene.0300010779, EuGene.0400010016, EuGene.0400010031, EuGene.0400010182, EuGene.0400010260, EuGene.0400010443, EuGene.0400010614, EuGene.0400010649, EuGene.0400010735, EuGene.0500010149, EuGene.0500010165, EuGene.0500010407, EuGene.0500010408, EuGene.0500010522, EuGene.0500010616, EuGene.0500010617,
EuGene.0600010103, EuGene.0600010282, EuGene.0600010286, EuGene.0600010310, EuGene.0600010694, EuGene.0700010132, EuGene.0700010143, EuGene.0700010148, EuGene.0700010149, EuGene.0700010332, EuGene.0700010445, EuGene.0700010563, EuGene.0800010019, EuGene.0800010260, EuGene.0800010426, EuGene.0800010427, EuGene.0900010069, EuGene.0900010089, EuGene.0900010128, EuGene.0900010300, EuGene.0900010301, EuGene.0900010427, EuGene.0900010449, EuGene.0900010609, EuGene.1000010061,
EuGene.1000010439, EuGene.1100010058, EuGene.1100010059, EuGene.1100010090, EuGene.1100010091, EuGene.1100010386, EuGene.1100010480, EuGene.1100010495, EuGene.1200010003, EuGene.1200010087, EuGene.1200010167, EuGene.1200010215, EuGene.1200010444, EuGene.1200010472, EuGene.1300010048, EuGene.1300010154, EuGene.1300010254, EuGene.1400010002, EuGene.1400010199, EuGene.1400010306, EuGene.1500010035, EuGene.1500010191, EuGene.1500010304, EuGene.1500010341, EuGene.1600010153,
EuGene.1600010182, EuGene.1700010079, e_gw2.01.792.1, e_gw2.02.144.1, e_gw2.02.473.1, e_gw2.03.298.1, e_gw2.03.990.1, e_gw2.04.218.1, e_gw2.05.33.1, e_gw2.06.553.1, e_gw2.08.162.1, e_gw2.08.88.1, e_gw2.09.274.1, e_gw2.09.53.1, e_gw2.11.664.1, e_gw2.11.696.1, e_gw2.12.424.1, e_gw2.14.65.1, e_gw2.16.313.1, e_gw2.17.24.1, fgenesh2_kg.C_Chr_07000018, fgenesh2_pg.C_Chr_01000123, fgenesh2_pg.C_Chr_02000508, fgenesh2_pg.C_Chr_02000522, fgenesh2_pg.C_Chr_02000565,
fgenesh2_pg.C_Chr_03000237, fgenesh2_pg.C_Chr_03000238, fgenesh2_pg.C_Chr_03000258, fgenesh2_pg.C_Chr_03000339, fgenesh2_pg.C_Chr_03000504, fgenesh2_pg.C_Chr_04000026, fgenesh2_pg.C_Chr_04000101, fgenesh2_pg.C_Chr_04000131, fgenesh2_pg.C_Chr_04000345, fgenesh2_pg.C_Chr_05000104, fgenesh2_pg.C_Chr_05000111, fgenesh2_pg.C_Chr_06000434, fgenesh2_pg.C_Chr_06000451, fgenesh2_pg.C_Chr_12000233, fgenesh2_pg.C_Chr_13000111, fgenesh2_pg.C_Chr_13000207, fgenesh2_pg.C_Chr_13000208, fgenesh2_pg.C_Chr_15000200, fgenesh2_pm.C_Chr_02000026, fgenesh2_pm.C_Chr_08000027, gw2.08.382.1, gw2.10.591.1, gw2.14.244.1, gw2.14.400.1, gw2.14.478.1,
gw2.16.24.1, MSI_EuGene.0100010205, MSI_EuGene.1000010446, MSI_fgenesh2_pg.C_Chr_10000300, PierreAnnot2.00002, PierreAnnot2.00011, PierreAnnot_Tim, SAR_186688, SAR_EuGene.0100010724
